IMP biosynthesis via salvage pathway in Corynebacterium urealyticum DSM 7109

Class: Purine metabolism. Proteins placed by automatic annotation (unreviewed entries).

Sub-pathway: IMP from hypoxanthine
Step 1 of 1: hypoxanthine phosphoribosyltransferase (EC 2.4.2.8). Genes: cu1703 (B1VHL2)
  GMP + diphosphate = guanine + 5-phospho-alpha-D-ribose 1-diphosphate [RHEA:25424]
  IMP + diphosphate = hypoxanthine + 5-phospho-alpha-D-ribose 1-diphosphate [RHEA:17973]
